Phytoene biosynthesis in Mycobacterium paraseoulense

Class: Carotenoid biosynthesis. Proteins placed by automatic annotation (unreviewed entries).

Other members. Genes: BST39_22705 (A0A1X0I5D1)
